fatty acid beta-oxidation I in Aureococcus anophagefferens
Subsystem of phaeogem Aureococcus anophagefferens, a genome-scale metabolic model of Aureococcus anophagefferens. It holds 7 reactions and 42 genes.

1. 2,3,4-saturated fatty acyl-CoA synthetase (ACYLCOASYN-RXN)
   a 2,3,4-saturated fatty acid + CoA + ATP → a 2,3,4-saturated fatty acyl CoA + diphosphate + AMP  (cytosol)
   Genes: (EGB10764 and EGB07174) or (EGB07284) or (EGB05917) or (EGB05536) or (EGB02998 and EGB10668) or (EGB08470 and EGB07284)

2. acyl-CoA dehydrogenase (ACYLCOADEHYDROG-RXN)
   a 2,3,4-saturated fatty acyl CoA + an oxidized electron-transfer flavoprotein + H+ → a (2E)-2-enoyl-CoA + a reduced electron-transfer flavoprotein  (cytosol)
   Genes: (EGB10607 and EGB03886) or (EGB06277) or (EGB12576) or (EGB06499) or (EGB09695) or (EGB12580)

3. Acetylene-allene isomerase (ENOYL-COA-DELTA-ISOM-RXN)
   a (3Z)-alk-3-enoyl-CoA ⇌ a (2E)-2-enoyl-CoA  (cytosol)
   Genes: (EGB03813 and EGB03464 and EGB03702 and EGB03440 and EGB04294 and EGB03442 and EGB10164) or (EGB08265) or (EGB09950) or (EGB12550) or (EGB04295)

4. (3S)-3-hydroxyacyl-CoA hydro-lyase (ENOYL-COA-HYDRAT-RXN)
   a (2E)-2-enoyl-CoA + H2O → a 2,3,4-saturated (3S)-3-hydroxyacyl-CoA  (cytosol)
   Genes: (EGB08693) or (EGB12550) or (EGB08265) or (EGB07797) or (EGB09950) or (EGB05338 and EGB02766) or (EGB06250) or (EGB01906 and EGB08560) or (EGB04285) or (EGB09477) or (EGB09779)

5. (S)-3-hydroxyacyl-CoA:NAD+ oxidoreductase (OHACYL-COA-DEHYDROG-RXN)
   a 2,3,4-saturated (3S)-3-hydroxyacyl-CoA + NAD+ → a 2,3,4-saturated 3-oxoacyl-CoA + NADH + H+  (cytosol)
   Genes: (EGB08693) or (EGB12550) or (EGB09950) or (EGB05338 and EGB02766) or (EGB10726) or (EGB03732 and EGB05760) or (EGB04285) or (EGB02536) or (EGB10844) or (EGB09779)

6. 2-methylacetoacetyl-CoA thiolase [misleading] (KETOACYLCOATHIOL-RXN)
   a 2,3,4-saturated 3-oxoacyl-CoA + CoA → a 2,3,4-saturated fatty acyl CoA + acetyl-CoA  (cytosol)
   Genes: (EGB08693) or (EGB12550) or (EGB09779) or (EGB10089)

7. 3-hydroxybutyryl-CoA epimerase (OHBUTYRYL-COA-EPIM-RXN)
   a 2,3,4-saturated (3R)-3-hydroxyacyl-CoA ⇌ a 2,3,4-saturated (3S)-3-hydroxyacyl-CoA  (cytosol)
   Genes: (EGB05338 and EGB02766) or (EGB12550) or (EGB09950) or (EGB04285)

Genes: EGB10607, EGB03886, EGB06277, EGB12576, EGB06499, EGB09695, EGB12580, EGB10764, EGB07174, EGB07284, EGB05917, EGB05536, EGB02998, EGB10668, EGB08470, EGB03813, EGB03464, EGB03702, EGB03440, EGB04294, EGB03442, EGB10164, EGB08265, EGB09950, EGB12550, EGB04295, EGB08693, EGB07797, EGB05338, EGB02766, EGB06250, EGB01906, EGB08560, EGB04285, EGB09477, EGB09779, EGB10089, EGB10726, EGB03732, EGB05760, EGB02536, EGB10844